Selenocysteinyl-tRNA(Sec) biosynthesis in Ferrovibrio terrae

Class: Aminoacyl-tRNA biosynthesis. Proteins placed by automatic annotation (unreviewed entries).

Sub-pathway: L-seryl-tRNA(Sec) from L-serine and tRNA(Sec)
Step 1 of 1: serine--tRNA ligase (EC 6.1.1.11). Genes: serS (FNB15_16865, A0A516H4Y5)
  tRNA(Ser) + L-serine + ATP = L-seryl-tRNA(Ser) + AMP + diphosphate + H(+) [RHEA:12292]
  tRNA(Sec) + L-serine + ATP = L-seryl-tRNA(Sec) + AMP + diphosphate + H(+) [RHEA:42580]
